Organism: Lotus japonicus
Source: MapMan bin assignment (PLAZA 5.0)

Genes assigned to this bin (1):
- Lj4g0024994

MapMan bin: Amino acid metabolism > biosynthesis > glutamate family > histidine > imidazoleglycerol-phosphate synthase
Identifier: 4.1.1.2.5
Parent bin: Amino acid metabolism > biosynthesis > glutamate family > histidine
